GMP biosynthesis in Gymnopus androsaceus JB14

Class: Purine metabolism. Proteins placed by automatic annotation (unreviewed entries).

Sub-pathway: GMP from XMP (L-Gln route)
Step 1 of 1: GMP synthase (glutamine-hydrolyzing) (EC 6.3.5.2). Genes: BT96DRAFT_1026930 (A0A6A4GFH6), BT96DRAFT_1023597 (A0A6A4H2G2)
  XMP + L-glutamine + ATP + H2O = GMP + L-glutamate + AMP + diphosphate + 2 H(+) [RHEA:11680]

Not placed at a step:
Other members. Genes: BT96DRAFT_842470 (A0A6A4GFR9), BT96DRAFT_1000407 (A0A6A4H4S7)
